EMBL GEMs Legionella longbeachae NSW150: Transport, Outer Membrane Porin
Organism: Legionella longbeachae NSW150
71 reactions and 2 genes.
The model file names no subsystems; reactions are grouped by the subsystem or pathway that their identifiers have in BiGG, VMH, KEGG or MetaCyc, so a group may be only a fragment of its pathway.

reaction | equation | compartment | EC | gene rule | PMID
ABUTtex: 4-aminobutyrate transport via diffusion (extracellular to periplasm) | 4-Aminobutanoate [extracellular space] <=> 4-Aminobutanoate [periplasm] | several | - | - | -
ACtex: Acetate transport via diffusion (extracellular to periplasm) | Acetate [extracellular space] <=> Acetate [periplasm] | several | - | cmpA | -
ADEtex: Adenine transport via diffusion (extracellular to periplasm) | Adenine [extracellular space] <=> Adenine [periplasm] | several | - | - | -
ALAALAtex: D-alanyl-D-alanine (DalaDala) transport via diffusion (extracellular to periplasm) | D-Alanyl-D-alanine [extracellular space] <=> D-Alanyl-D-alanine [periplasm] | several | - | - | -
ANHGMtex: GlcNAc-anhMurNAc transport via diffusion (extracellular to periplasm) | N-Acetyl-D-glucosamine(anhydrous)N-Acetylmuramic acid [extracellular space] <=> N-Acetyl-D-glucosamine(anhydrous)N-Acetylmuramic acid [periplasm] | several | - | - | -
ASNtex: L-asparagine transport via diffusion (extracellular to periplasm) | L-Asparagine [extracellular space] <=> L-Asparagine [periplasm] | several | - | - | -
ASO3tex: Arsenite transport via diffusion (extracellular to periplasm) | Arsenite [extracellular space] <=> Arsenite [periplasm] | several | - | - | -
BUTtex: Butyrate transport via diffusion (extracellular to periplasm) | Butyrate (n-C4:0) [extracellular space] <=> Butyrate (n-C4:0) [periplasm] | several | - | cmpA | -
CA2tex: Calcium (Ca+2) transport via diffusion (extracellular to periplasm) | Calcium [extracellular space] <=> Calcium [periplasm] | several | 3.6.3.8 | cmpA | -
CD2tex: Cadmium (Cd+2) transport via diffusion (extracellular to periplasm) | Cadmium [extracellular space] <=> Cadmium [periplasm] | several | - | cmpA | -
CLtex: Chloride (Cl-1) transport via diffusion (extracellular to periplasm) | Chloride [extracellular space] <=> Chloride [periplasm] | several | - | cmpA | -
CO2tex: CO2 transport via diffusion (extracellular to periplasm) | CO2 [extracellular space] <=> CO2 [periplasm] | several | - | cmpA | -
COBALT2tex: Cobalt (Co+2) transport via diffusion (extracellular to periplasm) | Co2+ [extracellular space] <=> Co2+ [periplasm] | several | - | cmpA | -
CU2tex: Copper (Cu+2) transport via diffusion (extracellular to periplasm) | Cu2+ [extracellular space] <=> Cu2+ [periplasm] | several | - | cmpA | -
CYStex: L-cysteine transport via diffusion (extracellular to periplasm) | L-Cysteine [extracellular space] <=> L-Cysteine [periplasm] | several | - | - | -
DARBtex: D-arabinose transport via diffusion (extracellular to periplasm) | D Arabinose [extracellular space] <=> D Arabinose [periplasm] | several | - | - | -
DCAtex: Decanoate transport via diffusion (extracellular to periplasm) | Decanoate (n-C10:0) [extracellular space] <=> Decanoate (n-C10:0) [periplasm] | several | - | - | -
ETOHtex: Ethanol transport via diffusion (extracellular to periplasm) | Ethanol [extracellular space] <=> Ethanol [periplasm] | several | - | cmpA | -
FE2tex: Iron (II) transport via diffusion (extracellular to periplasm) | Fe2+ [extracellular space] <=> Fe2+ [periplasm] | several | - | cmpA | -
FE3tex: Iron (III) transport via diffusion (extracellular to periplasm) | Fe3+ [extracellular space] <=> Fe3+ [periplasm] | several | - | cmpA | -
FORtex: Formate transport via diffusion (extracellular to periplasm) | Formate [extracellular space] <=> Formate [periplasm] | several | - | cmpA | -
FUMtex: Fumarate transport via diffusion (extracellular to periplasm) | Fumarate [extracellular space] <=> Fumarate [periplasm] | several | - | - | -
G3PCtex: Glycero-3-phosphocholine transport via diffusion (extracellular to periplasm) | Sn-Glycero-3-phosphocholine [extracellular space] <=> Sn-Glycero-3-phosphocholine [periplasm] | several | - | - | -
G3PGtex: Glycerophoglycerol transport via diffusion (extracellular to periplasm) | Glycerophosphoglycerol [extracellular space] <=> Glycerophosphoglycerol [periplasm] | several | - | - | -
G3PItex: Glycero-3-phospho-1-inositol transport via diffusion (extracellular to periplasm) | Sn-Glycero-3-phospho-1-inositol [extracellular space] <=> Sn-Glycero-3-phospho-1-inositol [periplasm] | several | - | - | -
G3PStex: Glycerophosphserine transport via diffusion (extracellular to periplasm) | Glycerophosphoserine [extracellular space] <=> Glycerophosphoserine [periplasm] | several | - | - | -
GALCTtex: D-galactarte transport via diffusion (extracellular to periplasm) | D-Galactarate [extracellular space] <=> D-Galactarate [periplasm] | several | - | - | -
GALtex: D-galactose transport via diffusion (extracellular to periplasm) | D-Galactose [extracellular space] <=> D-Galactose [periplasm] | several | - | - | -
GALURtex: D-galacturonate transport via diffusion (extracellular to periplasm) | D-Galacturonate [extracellular space] <=> D-Galacturonate [periplasm] | several | - | cmpA | -
GLCRtex: D-glucarate transport via diffusion (extracellular to periplasm) | D-Glucarate [extracellular space] <=> D-Glucarate [periplasm] | several | - | - | -
GLCtex: Glucose transport via diffusion (extracellular to periplasm) | D-Glucose [extracellular space] <=> D-Glucose [periplasm] | several | - | - | -
GLCUR1Ptex: D-glucuronate 1-phosphate transport via diffusion (extracellular to periplasm) | D-Glucuronate 1-phosphate [extracellular space] <=> D-Glucuronate 1-phosphate [periplasm] | several | - | - | -
GLCURtex: D-glucuronat transport via diffusion (extracellular to periplasm) | D-Glucuronate [extracellular space] <=> D-Glucuronate [periplasm] | several | - | cmpA | -
GLNtex: L-glutamine transport via diffusion (extracellular to periplasm) | L-Glutamine [extracellular space] <=> L-Glutamine [periplasm] | several | - | - | -
GLYCAtex: D-glycerate transport via diffusion (extracellular to periplasm) | (R)-Glycerate [extracellular space] <=> (R)-Glycerate [periplasm] | several | - | - | -
GLYCtex: Glycerol transport via diffusion (extracellular to periplasm) | Glycerol [extracellular space] <=> Glycerol [periplasm] | several | - | cmpA | -
H2Otex: H2O transport via diffusion (extracellular to periplasm) | H2O [extracellular space] <=> H2O [periplasm] | several | - | pal or cmpA (can also be spontaneous) | -
H2Stex: H2s transport via diffusion (extracellular to periplasm) | Hydrogen sulfide [extracellular space] <=> Hydrogen sulfide [periplasm] | several | - | - | -
H2tex: Hydrogen transport via diffusion (extracellular to periplasm) | H2 [extracellular space] <=> H2 [periplasm] | several | - | cmpA | -
Htex: Proton transport via diffusion (extracellular to periplasm) | H+ [extracellular space] <=> H+ [periplasm] | several | - | cmpA | -
HXAtex: Hexanoate transport via diffusion (extracellular to periplasm) | Hexanoate (n-C6:0) [extracellular space] <=> Hexanoate (n-C6:0) [periplasm] | several | - | - | -
HYXNtex: Hypoxanthine transport via diffusion (extracellular to periplasm) | Hypoxanthine [extracellular space] <=> Hypoxanthine [periplasm] | several | - | cmpA | -
ILEtex: L-isoleucine transport via diffusion (extracellular to periplasm) | L-Isoleucine [extracellular space] <=> L-Isoleucine [periplasm] | several | - | cmpA | -
Ktex: Potassium transport via diffusion (extracellular to periplasm) | Potassium [extracellular space] <=> Potassium [periplasm] | several | - | cmpA | -
LEUtex: L-leucine transport via diffusion (extracellular to periplasm) | L-Leucine [extracellular space] <=> L-Leucine [periplasm] | several | - | cmpA | -
LYStex: L-lysine transport via diffusion (extracellular to periplasm) | L-Lysine [extracellular space] <=> L-Lysine [periplasm] | several | - | cmpA | -
MALtex: Malate transport via diffusion (extracellular to periplasm) | L-Malate [extracellular space] <=> L-Malate [periplasm] | several | - | - | -
MEOHtex: Methanol transport via diffusion (extracellular to periplasm) | Methanol [extracellular space] <=> Methanol [periplasm] | several | - | cmpA | -
MG2tex: Magnesium (Mg+2) transport via diffusion (extracellular to periplasm) | Magnesium [extracellular space] <=> Magnesium [periplasm] | several | - | cmpA | -
MSO3tex: Methanesulfonate transport via diffusion (extracellular to periplasm) | Methanesulfonate [extracellular space] <=> Methanesulfonate [periplasm] | several | - | cmpA | -
N2Otex: Nitrious oxide transport via diffusion (extracellular to periplasm) | Nitrous oxide [extracellular space] <=> Nitrous oxide [periplasm] | several | - | - | -
NAtex: Sodium transport via diffusion (extracellular to periplasm) | Sodium [extracellular space] <=> Sodium [periplasm] | several | - | cmpA | -
NH4tex: Ammonia transport via diffusion (extracellular to periplasm) | Ammonium [extracellular space] <=> Ammonium [periplasm] | several | - | cmpA (can also be spontaneous) | -
NI2tex: Nickel transport via diffusion (extracellular to periplasm) | Nickel [extracellular space] <=> Nickel [periplasm] | several | - | cmpA | -
NO2tex: Nitrite transport via diffusion (extracellular to periplasm) | Nitrite [extracellular space] <=> Nitrite [periplasm] | several | - | cmpA | -
NO3tex: Nitrate transport via diffusion (extracellular to periplasm) | Nitrate [extracellular space] <=> Nitrate [periplasm] | several | - | cmpA | -
OAAtex: Oxaloacetate transport via diffusion extracellular to periplasm | Oxaloacetate [extracellular space] <=> Oxaloacetate [periplasm] | several | 5.3.2.2 | - | -
OCTAtex: Octanoate transport via diffusion (extracellular to periplasm) | Octanoate (n-C8:0) [extracellular space] <=> Octanoate (n-C8:0) [periplasm] | several | - | - | -
OROTtex: Orotate transport via diffusion (extracellular to periplasm) | Orotate [extracellular space] <=> Orotate [periplasm] | several | - | - | -
PACALDtex: Phenethylacetaldehyde transport via diffusion (extracellular to periplasm) | Phenylacetaldehyde [extracellular space] <=> Phenylacetaldehyde [periplasm] | several | - | - | -
PItex: Phosphate transport via diffusion (extracellular to periplasm) | Phosphate [extracellular space] <=> Phosphate [periplasm] | several | - | cmpA | -
PPAtex: Propionate transport via diffusion | Propionate (n-C3:0) [extracellular space] <=> Propionate (n-C3:0) [periplasm] | several | - | cmpA | -
PROGLYtex: L-Prolinylglycine transport via diffusion (extracellular to periplasm) | L-Prolinylglycine [extracellular space] <=> L-Prolinylglycine [periplasm] | several | - | - | -
PROtex: L-proline transport via diffusion (extracellular to periplasm) | L-Proline [extracellular space] <=> L-Proline [periplasm] | several | - | - | -
PYRtex: Pyruvate transport via diffusion (extracellular to periplasm) | Pyruvate [extracellular space] <=> Pyruvate [periplasm] | several | - | cmpA | -
SKMtex: Shikimate transport via diffusion (extracellular to periplasm) | Shikimate [extracellular space] <=> Shikimate [periplasm] | several | - | - | -
SO3tex: Sulfite transport via diffusion (extracellular to periplasm) | Sulfite [extracellular space] <=> Sulfite [periplasm] | several | - | cmpA | -
SO4tex: Sulfate transport via diffusion (extracellular to periplasm) | Sulfate [extracellular space] <=> Sulfate [periplasm] | several | - | cmpA | -
TYRtex: L-tyrosine transport via diffusion (extracellular to periplasm) | L-Tyrosine [extracellular space] <=> L-Tyrosine [periplasm] | several | - | - | -
VALtex: L-valine transport via diffusion (extracellular to periplasm) | L-Valine [extracellular space] <=> L-Valine [periplasm] | several | - | cmpA | -
Zn2tex: Zinc (Zn+2) transport via diffusion (extracellular to periplasm) | Zinc [extracellular space] <=> Zinc [periplasm] | several | - | cmpA | -